MapMan bin: Coenzyme metabolism > S-adenosyl methionine (SAM) cycle > S-adenosyl methionine synthetase
Species: Selaginella moellendorffii
Database: MapMan bin assignment (PLAZA 5.0)
Identifier: 7.3.1
Parent bin: Coenzyme metabolism > S-adenosyl methionine (SAM) cycle

Genes assigned to this bin (4):
SMO347G0015, SMO364G0510, SMO235G0047, SMO363G0002
